Beta-alanine biosynthesis in Gossypium harknessii

Class: Amino-acid biosynthesis. Proteins placed by automatic annotation (unreviewed entries).

Other members. Genes: Gohar_011328 (A0A7J9GTL6)
